A KEGG organism pathway
Organism: Marinobacter salarius (Prokaryotes > Bacteria > other Gammaproteobacteria > Marinobacter)
Genes are placed on KEGG's reference pathway by orthology. The organism may not use every step.

## Reactions
UDP-alpha-D-galactose <=> UDP-glucose. UDP-glucose <=> UDP-alpha-D-galactose (R00291, EC 5.1.3.2). Catalysed by UDP-glucose 4-epimerase: AU15_13290, AU15_15245.
D-Tagatose 6-phosphate <=> D-Tagatose 1,6-bisphosphate. D-Tagatose 6-phosphate + ATP <=> D-Tagatose 1,6-bisphosphate + ADP (R03236, EC 2.7.1.11). Catalysed by ATP-dependent phosphofructokinase / diphosphate-dependent phosphofructokinase: AU15_08560.
alpha-D-Glucose <=> alpha-D-Glucose 6-phosphate. ATP + alpha-D-Glucose <=> ADP + alpha-D-Glucose 6-phosphate (R01786, EC 2.7.1.2). Catalysed by glucokinase: AU15_18565.
D-Glucose 1-phosphate <=> UDP-glucose. UTP + D-Glucose 1-phosphate <=> Diphosphate + UDP-glucose (R00289, EC 2.7.7.9). Catalysed by UTP--glucose-1-phosphate uridylyltransferase: AU15_15510.
D-Glucose 1-phosphate <=> alpha-D-Glucose 6-phosphate (R00959, EC 5.4.2.2). Catalysed by phosphomannomutase / phosphoglucomutase: AU15_02025.

The pathway described above: Galactose metabolism - Marinobacter salarius
KEGG pathway msr00052
Class: Metabolism > Carbohydrate metabolism
